Valine, leucine and isoleucine biosynthesis - Candidozyma auris
KEGG pathway caur00290
Organism: Candidozyma auris (Eukaryotes > Fungi > Ascomycetes > Pichiomycetes)
The steps and any description are KEGG's general ones. This genome's genes are matched to them by orthology.
Class: Metabolism > Amino acid metabolism

Leucine biosynthesis, 2-oxoisovalerate => 2-oxoisocaproate (module M00432, complete in this genome)
1) 3-Methyl-2-oxobutanoic acid + Acetyl-CoA => alpha-Isopropylmalate. alpha-Isopropylmalate + CoA <=> Acetyl-CoA + 3-Methyl-2-oxobutanoic acid + H2O (R01213, EC 2.3.3.13). Catalysed by 2-isopropylmalate synthase: CJI96_0003120.
2) alpha-Isopropylmalate <=> (2R,3S)-3-Isopropylmalate. alpha-Isopropylmalate <=> 2-Isopropylmaleate + H2O (R03968, EC 4.2.1.33). Catalysed by 3-isopropylmalate dehydratase: CJI96_0004373. Then: (2R,3S)-3-Isopropylmalate <=> 2-Isopropylmaleate + H2O (R04001, EC 4.2.1.33). Catalysed by 3-isopropylmalate dehydratase: CJI96_0004373.
3) (2R,3S)-3-Isopropylmalate => 4-Methyl-2-oxopentanoate. (2R,3S)-3-Isopropylmalate + NAD+ <=> (2S)-2-Isopropyl-3-oxosuccinate + NADH + H+ (R04426, EC 1.1.1.85). Catalysed by 3-isopropylmalate dehydrogenase: CJI96_0000955. Then: 4-Methyl-2-oxopentanoate + CO2 <=> (2S)-2-Isopropyl-3-oxosuccinate (R01652). Non-enzymatic.

Valine/isoleucine biosynthesis, pyruvate => valine / 2-oxobutanoate => isoleucine (module M00019, partly present)
1) Pyruvate => (S)-2-Acetolactate. (S)-2-Acetolactate + CO2 <=> 2 Pyruvate (R00226, EC 2.2.1.6). Catalysed by acetolactate synthase I/II/III large subunit: CJI96_0000474; acetolactate synthase I/III small subunit: CJI96_0005479.
2) (S)-2-Acetolactate <=> 3-Hydroxy-3-methyl-2-oxobutanoic acid (R05071, EC 1.1.1.86). Catalysed by ketol-acid reductoisomerase: CJI96_0002028.
3) 3-Hydroxy-3-methyl-2-oxobutanoic acid <=> (R)-2,3-Dihydroxy-3-methylbutanoate. (R)-2,3-Dihydroxy-3-methylbutanoate + NADP+ <=> 3-Hydroxy-3-methyl-2-oxobutanoic acid + NADPH + H+ (R04440, EC 1.1.1.86). Catalysed by ketol-acid reductoisomerase: CJI96_0002028.
  Alternative to steps 2-3: (S)-2-Acetolactate => (R)-2,3-Dihydroxy-3-methylbutanoate. (R)-2,3-Dihydroxy-3-methylbutanoate + NADP+ <=> (S)-2-Acetolactate + NADPH + H+ (R04439, EC 1.1.1.86). Catalysed by ketol-acid reductoisomerase: CJI96_0002028.
4) (R)-2,3-Dihydroxy-3-methylbutanoate => 3-Methyl-2-oxobutanoic acid. (R)-2,3-Dihydroxy-3-methylbutanoate <=> 3-Methyl-2-oxobutanoic acid + H2O (R04441, EC 4.2.1.9). Catalysed by dihydroxy-acid dehydratase: CJI96_0001450.
5) 3-Methyl-2-oxobutanoic acid => L-Valine. Reaction R01214. No gene is listed for this step.
6) New starting compound: 2-Oxobutanoate => (S)-2-Aceto-2-hydroxybutanoate. Pyruvate + 2-Oxobutanoate <=> (S)-2-Aceto-2-hydroxybutanoate + CO2 (R08648, EC 2.2.1.6). Catalysed by acetolactate synthase I/II/III large subunit: CJI96_0000474; acetolactate synthase I/III small subunit: CJI96_0005479.
7) (S)-2-Aceto-2-hydroxybutanoate <=> (R)-3-Hydroxy-3-methyl-2-oxopentanoate (R05069, EC 1.1.1.86). Catalysed by ketol-acid reductoisomerase: CJI96_0002028.
8) (R)-3-Hydroxy-3-methyl-2-oxopentanoate <=> (R)-2,3-Dihydroxy-3-methylpentanoate. (R)-2,3-Dihydroxy-3-methylpentanoate + NADP+ <=> (R)-3-Hydroxy-3-methyl-2-oxopentanoate + NADPH + H+ (R05068, EC 1.1.1.86). Catalysed by ketol-acid reductoisomerase: CJI96_0002028.
9) (R)-2,3-Dihydroxy-3-methylpentanoate => (S)-3-Methyl-2-oxopentanoic acid. (R)-2,3-Dihydroxy-3-methylpentanoate <=> (S)-3-Methyl-2-oxopentanoic acid + H2O (R05070, EC 4.2.1.9). Catalysed by dihydroxy-acid dehydratase: CJI96_0001450.
10) (S)-3-Methyl-2-oxopentanoic acid => L-Isoleucine. Reaction R02199. No gene is listed for this step.

Further reactions
  L-Threonine => 2-Oxobutanoate. L-Threonine <=> 2-Oxobutanoate + Ammonia (R00996, EC 4.3.1.19). Catalysed by threonine dehydratase: CJI96_0001640; L-serine/L-threonine ammonia-lyase: CJI96_0000876, CJI96_0001479.
  D-erythro-3-Methylmalate => 2-Oxobutanoate. 2-Oxobutanoate + CO2 + NADH + H+ <=> D-erythro-3-Methylmalate + NAD+ (R00994, EC 1.1.1.85). Catalysed by 3-isopropylmalate dehydrogenase: CJI96_0000955.

Modules complete in this genome
  Leucine biosynthesis, 2-oxoisovalerate => 2-oxoisocaproate (M00432)
